# Coenzyme metabolism > iron-sulfur cluster assembly machinery > mitochondrial ISC system > transfer phase > chaperone (HSCB)

Organism: Punica granatum
Source: MapMan bin assignment (PLAZA 5.0)

Genes assigned to this bin (1):
- PGR004G2365

Identifier: 7.11.2.2.6
Parent bin: Coenzyme metabolism > iron-sulfur cluster assembly machinery > mitochondrial ISC system > transfer phase
